Protein biosynthesis > ribosome biogenesis > large ribosomal subunit (LSU) > LSU processome > pre-60S ribosomal subunit nuclear export > NOC export complexes > component NOC3
Triticum aestivum, MapMan bin assignment (PLAZA 5.0)

Identifier: 17.1.2.2.2.1.3
Parent bin: Protein biosynthesis > ribosome biogenesis > large ribosomal subunit (LSU) > LSU processome > pre-60S ribosomal subunit nuclear export > NOC export complexes

Genes assigned to this bin (5):
LOC123102642 LOC123110830 LOC123119830 TraesCS2A03G1075600 TraesCS2B03G1205100
